# Phenylalanine metabolism - Acidihalobacter aeolianus
KEGG pathway aaeo00360
Organism: Acidihalobacter aeolianus (Prokaryotes > Bacteria > other Gammaproteobacteria > Acidihalobacter)
Derived from the reference map by orthology, which does not show that the pathway is active here.
Class: Metabolism > Amino acid metabolism

Reactions:
Phenylpyruvate <=> L-Phenylalanine. L-Phenylalanine + 2-Oxoglutarate <=> Phenylpyruvate + L-Glutamate (R00694, EC 2.6.1.1, 2.6.1.9). Catalysed by aspartate aminotransferase: BJI67_06485; histidinol-phosphate aminotransferase: BJI67_08755.
D-Phenylalanine => Phenylpyruvate. D-Phenylalanine + H2O + Quinone <=> Phenylpyruvate + Ammonia + Hydroquinone (R01374, EC 1.4.5.1). Catalysed by D-amino-acid dehydrogenase: BJI67_06205.
Phenylpyruvate <=> 2-Hydroxy-3-phenylpropenoate (R01378, EC 5.3.2.1). Catalysed by phenylpyruvate tautomerase: BJI67_11035.
D-Phenylalanine <=> Phenylpyruvate. D-Phenylalanine + 2-Oxoglutarate <=> Phenylpyruvate + D-Glutamate (R01582, EC 2.6.1.21). Catalysed by D-alanine transaminase: BJI67_04395.
2-Phenylacetamide => Phenylacetic acid. 2-Phenylacetamide + H2O <=> Phenylacetic acid + Ammonia (R02540, EC 3.5.1.4). Catalysed by amidase: BJI67_02700, amiE (BJI67_05080).
Phenethylamine <=> Phenylacetaldehyde. Phenethylamine + Oxygen + H2O <=> Phenylacetaldehyde + Ammonia + Hydrogen peroxide (R02613, EC 1.4.3.21). Catalysed by primary-amine oxidase: tynA (BJI67_05120).
